# Cytoskeleton organisation > microfilament network > actin organisation

Organism: Arabidopsis thaliana
Source: MapMan bin assignment (MapMan store resource 532)

Cytoskeleton organisation > microfilament network > actin organisation > regulatory protein (SCAB) (3):
- SCAB1 (plectin-like protein)
- AT2G40820 (stomatal closure actin-binding-like protein)
- AT3G56480 (myosin heavy chain-like protein)

Cytoskeleton organisation > microfilament network > actin organisation > regulatory protein (CAP1) (1):
- CAP1 (cyclase associated protein 1)

Cytoskeleton organisation > microfilament network > actin organisation > regulatory protein (WALLIN) (1):
AT1G58070

Identifier: 20.2.3
Parent bin: Cytoskeleton organisation > microfilament network
Child terms with annotated genes: Cytoskeleton organisation > microfilament network > actin organisation > regulatory protein (SCAB) (3); Cytoskeleton organisation > microfilament network > actin organisation > regulatory protein (CAP1) (1); Cytoskeleton organisation > microfilament network > actin organisation > regulatory protein (WALLIN) (1)
